Organism: Roseiconus nitratireducens. Proteins placed by automatic annotation (unreviewed entries).

Sub-pathway: glycine from L-threonine
Step 1 of 2: L-threonine 3-dehydrogenase (EC 1.1.1.103). Genes: tdh (FYK55_15305, A0A5M6D7B8)
  L-threonine + NAD(+) = (2S)-2-amino-3-oxobutanoate + NADH + H(+) [RHEA:13161]
Step 2 of 2: glycine C-acetyltransferase (EC 2.3.1.29). Genes: kbl (FYK55_15300, A0A5M6D3V3)
  glycine + acetyl-CoA = (2S)-2-amino-3-oxobutanoate + CoA [RHEA:20736]

Pathway: L-threonine degradation via oxydo-reductase pathway (amino-acid degradation) in Roseiconus nitratireducens.
